# DNA damage response > nucleotide excision repair (NER) > DNA repair endonuclease (XPG)

Organism: Triticum dicoccoides
Source: MapMan bin assignment (PLAZA 5.0)

Genes assigned to this bin (2):
- LOC119284843 (DNA repair protein UVH3-like)
- LOC119291306 (DNA repair protein UVH3-like)

Identifier: 14.6.5
Parent bin: DNA damage response > nucleotide excision repair (NER)
